Organism: Homo sapiens

Components:
- C4orf46 (Renal cancer differentiation gene 1 protein, UniProt Q504U0)
- ACSBG2 (Long-chain-fatty-acid--CoA ligase ACSBG2, UniProt Q5FVE4)
- KIF2B (Kinesin-like protein KIF2B, UniProt Q8N4N8)

hu.MAP: huMAP3_12639.1
Evidence: machine learning method evidence used in automatic assertion (ECO:0008004)

Complex: Predicted complex ACSBG2-C4orf46-KIF2B
Complex Portal accession: CPX-13834